Murein Recycling in Terracidiphilus gabretensis S55
Subsystem of EMBL GEMs Terracidiphilus gabretensis S55, a genome-scale metabolic model of Terracidiphilus gabretensis S55. It holds 29 reactions and 16 genes.
The model file names no subsystems; reactions are grouped by the subsystem or pathway that their identifiers have in BiGG, VMH, KEGG or MetaCyc, so a group may be only a fragment of its pathway.

- D-Alanyl-D-alanine + H2O -> 2 D-Alanine in the cytosol. D-alanine-D-alanine dipeptidase (EC 3.4.13.22), encoded by WP_082661945.1.
- H2O + Two disacharide linked murein units, pentapeptide crosslinked tetrapeptide (A2pm->D-ala) (middle of chain) -> Two linked disacharide pentapeptide and tetrapeptide murein units (uncrosslinked, middle of chain) in the periplasm. Murein D,D-endopeptidase (murein5px4p) (periplasm), encoded by WP_082661943.1.
- H2O + Three disacharide linked murein units (tetrapeptide crosslinked tetrapeptide (A2pm->D-ala) & tetrapeptide corsslinked tetrapeptide (A2pm->D-ala)) (middle of chain) -> Three disacharide linked murein units (tetrapeptide crosslinked tetrapeptide (A2pm->D-ala), one uncrosslinked tetrapaptide) (middle of chain) in the periplasm. Murein D,D-endopeptidase (murein4px4px4p) (periplasm), encoded by WP_082661943.1.
- Three disacharide linked murein units (tetrapeptide crosslinked tetrapeptide (A2pm->D-ala), one uncrosslinked tetrapaptide) (middle of chain) -> N-Acetyl-D-glucosamine(anhydrous)N-Acetylmuramyl-tetrapeptide + Two disacharide linked murein units, tetrapeptide corsslinked tetrapeptide (A2pm->D-ala) (middle of chain) in the periplasm. Murein lytic transglycosylase (murein4px4p4p) (periplasm), encoded by WP_058187683.1 or WP_058189519.1 or WP_082661581.1.
- N-Acetyl-D-glucosamine(anhydrous)N-Acetylmuramyl-tetrapeptide + H2O -> L-alanine-D-glutamate-meso-2,6-diaminoheptanedioate-D-alanine + N-Acetyl-D-glucosamine(anhydrous)N-Acetylmuramic acid in the periplasm. N-Acetyl-D-glucosamine(anhydrous)N-Acetylmuramyl-tetrapeptide amidase (periplasm), encoded by WP_058188465.1.
- ATP [cytosol] + H2O [cytosol] + L-alanine-D-glutamate-meso-2,6-diaminoheptanedioate-D-alanine [periplasm] -> L-alanine-D-glutamate-meso-2,6-diaminoheptanedioate-D-alanine [cytosol] + ADP [cytosol] + H+ [cytosol] + Phosphate [cytosol]. Tetrapeptide (LalaDgluMdapDala) transport via ABC system (periplasm), no gene assigned.
- L-alanine-D-glutamate-meso-2,6-diaminoheptanedioate-D-alanine + H2O -> L-alanine-D-glutamate-meso-2,6-diaminoheptanedioate + D-Alanine in the cytosol. Tetrapeptide L,D-carboxypeptidase, encoded by WP_058189860.1.
- L-alanine-D-glutamate-meso-2,6-diaminoheptanedioate + ATP + UDP-N-acetylmuramate -> ADP + H+ + Phosphate + UDP-N-acetylmuramoyl-L-alanyl-D-gamma-glutamyl-meso-2,6-diaminopimelate in the cytosol. UDP-N-acetylmuramate:L-alanyl-gamma-D-glutamyl-meso-diaminopimelate ligase, encoded by WP_058189859.1.
- L-alanine-D-glutamate-meso-2,6-diaminoheptanedioate-D-alanine + ATP + UDP-N-acetylmuramate -> ADP + H+ + Phosphate + UDP-N-acetylmuramoyl-L-alanyl-D-gamma-glutamyl-meso-2,6-diaminopimelate-D-alanine in the cytosol. UDP-N-acetylmuramate:L-alanyl-gamma-D-glutamyl-meso-diaminopimelate-D-alanine ligase, encoded by WP_058189859.1.
- H2O + UDP-N-acetylmuramoyl-L-alanyl-D-gamma-glutamyl-meso-2,6-diaminopimelate-D-alanine -> D-Alanine + UDP-N-acetylmuramoyl-L-alanyl-D-gamma-glutamyl-meso-2,6-diaminopimelate in the cytosol. UDP-N-acetylmuramoyl-L-alanyl-D-gamma-glutamyl-meso-2,6-diaminopimelate-D-alanine L,D-carboxypeptidase, encoded by WP_058189860.1.
- N-Acetyl-D-glucosamine(anhydrous)N-Acetylmuramyl-tetrapeptide [periplasm] + H+ [periplasm] -> N-Acetyl-D-glucosamine(anhydrous)N-Acetylmuramyl-tetrapeptide [cytosol] + H+ [cytosol]. GlcNAc-anhMurNAc tetrapeptide transport in via proton symport (periplasm), no gene assigned.
- N-Acetyl-D-glucosamine(anhydrous)N-Acetylmuramyl-tetrapeptide + H2O -> L-alanine-D-glutamate-meso-2,6-diaminoheptanedioate-D-alanine + N-Acetyl-D-glucosamine(anhydrous)N-Acetylmuramic acid in the cytosol. N-Acetyl-D-glucosamine(anhydrous)N-Acetylmuramyl-tetrapeptide amidase, no gene assigned.
- N-Acetyl-D-glucosamine(anhydrous)N-Acetylmuramic acid + H2O -> N-Acetyl-D-glucosamine + 1,6-anhydrous-N-Acetylmuramate in the cytosol. N-Acetyl-D-glucosamine(anhydrous)N-Acetylmuramyl beta -1,4-N-acetylglucosaminidase, encoded by WP_058185703.1 or WP_082661863.1.
- N-Acetyl-D-glucosamine + ATP -> N-Acetyl-D-glucosamine 6-phosphate + ADP + H+ in the cytosol. N-acetylglucosamine kinase (EC 2.7.1.59), no gene assigned.
- 1,6-anhydrous-N-Acetylmuramate + ATP + H2O -> N-acetylmuramate 6-phosphate + ADP + H+ in the cytosol. 1,6-anhydrous-N-Acetylmuramate kinase, encoded by WP_058185702.1.
- N-Acetyl-D-glucosamine(anhydrous)N-Acetylmuramyl-tetrapeptide + H2O -> D-Alanine + N-Acetyl-D-glucosamine(anhydrous)N-Acetylmuramyl-tripeptide in the cytosol. N-Acetyl-D-glucosamine(anhydrous)N-Acetylmuramyl-tetrapeptide L,D-carboxypeptidase, encoded by WP_058189860.1.
- N-Acetyl-D-glucosamine(anhydrous)N-Acetylmuramyl-tripeptide + H2O -> N-Acetyl-D-glucosamine + 1,6-anhydrous-N-Acetylmuramyl-tripeptide in the cytosol. N-Acetyl-D-glucosamine(anhydrous)N-Acetylmuramyl-tripeptide beta -1,4-N-acetylglucosaminidase, encoded by WP_058185703.1 or WP_082661863.1.
- 1,6-anhydrous-N-Acetylmuramyl-tripeptide + H2O -> L-alanine-D-glutamate-meso-2,6-diaminoheptanedioate + 1,6-anhydrous-N-Acetylmuramate in the cytosol. Anhydrous-N-Acetylmuramyl-tripeptide amidase, no gene assigned.
- N-Acetyl-D-glucosamine(anhydrous)N-Acetylmuramyl-tetrapeptide + H2O -> N-Acetyl-D-glucosamine + 1,6-anhydrous-N-Acetylmuramyl-tetrapeptide in the cytosol. N-Acetyl-D-glucosamine(anhydrous)N-Acetylmuramyl-tetrapeptide beta -1,4-N-acetylglucosaminidase, encoded by WP_058185703.1 or WP_082661863.1.
- 1,6-anhydrous-N-Acetylmuramyl-tetrapeptide + H2O -> D-Alanine + 1,6-anhydrous-N-Acetylmuramyl-tripeptide in the cytosol. Anhydrous-N-Acetylmuramyl-tetrapeptide L,D-carboxypeptidase, encoded by WP_058189860.1.
- H2O + Two disacharide linked murein units, tetrapeptide corsslinked tetrapeptide (A2pm->D-ala) (middle of chain) -> Two linked disacharide tetrapeptide murein units (uncrosslinked, middle of chain) in the periplasm. Murein D,D-endopeptidase (murein4px4p) (periplasm), encoded by WP_082661943.1.
- Two linked disacharide tetrapeptide murein units (uncrosslinked, middle of chain) -> 2 N-Acetyl-D-glucosamine(anhydrous)N-Acetylmuramyl-tetrapeptide in the periplasm. Murein lytic transglycosylase (murein4p4p) (periplasm), encoded by WP_058187683.1 or WP_058189519.1 or WP_082661581.1.
- H2O + Two disacharide linked murein units, tripeptide crosslinked tripeptide (A2pm->A2pm) (middle of chain) -> Two linked disacharide tripeptide murein units (uncrosslinked, middle of chain) in the periplasm. Murein L,D-endopeptidase (murein3px3p) (periplasm), encoded by WP_058188326.1 or WP_058188380.1 or WP_082661629.1 or WP_082661924.1 or WP_082661993.1.
- Two linked disacharide tripeptide murein units (uncrosslinked, middle of chain) -> 2 N-Acetyl-D-glucosamine(anhydrous)N-Acetylmuramyl-tripeptide in the periplasm. Murein lytic transglycosylase (murein3p3p) (periplasm), encoded by WP_058187683.1 or WP_058189519.1 or WP_082661581.1.
- N-Acetyl-D-glucosamine(anhydrous)N-Acetylmuramyl-tripeptide + H2O -> L-alanine-D-glutamate-meso-2,6-diaminoheptanedioate + N-Acetyl-D-glucosamine(anhydrous)N-Acetylmuramic acid in the periplasm. N-Acetyl-D-glucosamine(anhydrous)N-Acetylmuramyl-tripeptide amidase (periplasm), encoded by WP_058188465.1.
- ATP [cytosol] + H2O [cytosol] + L-alanine-D-glutamate-meso-2,6-diaminoheptanedioate [periplasm] -> L-alanine-D-glutamate-meso-2,6-diaminoheptanedioate [cytosol] + ADP [cytosol] + H+ [cytosol] + Phosphate [cytosol]. Tripeptide (LalaDgluMdap) transport via ABC system (periplasm), no gene assigned.
- N-Acetyl-D-glucosamine(anhydrous)N-Acetylmuramyl-tripeptide [periplasm] + H+ [periplasm] -> N-Acetyl-D-glucosamine(anhydrous)N-Acetylmuramyl-tripeptide [cytosol] + H+ [cytosol]. GlcNAc-anhMurNAc tripeptide transport in via proton symport (periplasm), no gene assigned.
- H2O + Two disacharide linked murein units, pentapeptide corsslinked tripeptide (A2pm->A2pm) (middle of chain) -> Two linked disacharide pentapeptide and tripeptide murein units (uncrosslinked, middle of chain) in the periplasm. Murein L,D-endopeptidase (murein5px3p) (periplasm), encoded by WP_058188326.1 or WP_058188380.1 or WP_082661629.1 or WP_082661924.1 or WP_082661993.1.
- Two linked disacharide tetrapeptide and tripeptide murein units (uncrosslinked, middle of chain) -> N-Acetyl-D-glucosamine(anhydrous)N-Acetylmuramyl-tripeptide + N-Acetyl-D-glucosamine(anhydrous)N-Acetylmuramyl-tetrapeptide in the periplasm. Murein lytic transglycosylase (murein4p3p) (periplasm), encoded by WP_058187683.1 or WP_058189519.1 or WP_082661581.1.